Pathway: Fatty acid degradation - Staphylococcus hominis
KEGG pathway shom00071
Organism: Staphylococcus hominis (Prokaryotes > Bacteria > Bacilli > Staphylococcus)
Genes are placed on KEGG's reference pathway by orthology. The organism may not use every step.
Class: Metabolism > Lipid metabolism

Reactions:
3-Oxohexanoyl-CoA <=> Butanoyl-CoA + Acetyl-CoA. Acetyl-CoA + Butanoyl-CoA <=> CoA + 3-Oxohexanoyl-CoA (R01177, EC 2.3.1.9). Catalysed by acetyl-CoA C-acetyltransferase: EGX58_03315, EGX58_06155.
Acetoacetyl-CoA <=> Acetyl-CoA. 2 Acetyl-CoA <=> CoA + Acetoacetyl-CoA (R00238, EC 2.3.1.9). Catalysed by acetyl-CoA C-acetyltransferase: EGX58_03315, EGX58_06155.
Primary alcohol <=> Aldehyde. Primary alcohol + NAD+ <=> Aldehyde + NADH + H+ (R00623, EC 1.1.1.1). Catalysed by S-(hydroxymethyl)glutathione dehydrogenase / alcohol dehydrogenase: EGX58_04730.
Aldehyde <=> Fatty acid. Aldehyde + NAD+ + H2O <=> Fatty acid + NADH + H+ (R00631, EC 1.2.1.3). Catalysed by aldehyde dehydrogenase (NAD+): EGX58_06300, EGX58_08015.

Modules complete in this genome:
beta-Oxidation, acyl-CoA synthesis (M00086)
